Organism: Liquorilactobacillus hordei DSM 19519. Proteins placed by automatic annotation (unreviewed entries).

Sub-pathway: FAD from FMN
Step 1 of 1: FAD synthase (EC 2.7.7.2); riboflavin kinase (EC 2.7.1.26). Genes: FC92_GL000083 (A0A0R1MT88)
  FMN + ATP + H(+) = FAD + diphosphate [RHEA:17237]
  riboflavin + ATP = FMN + ADP + H(+) [RHEA:14357]

Pathway: FAD biosynthesis (cofactor biosynthesis) in Liquorilactobacillus hordei DSM 19519.
